Prostate cancer - Propithecus coquereli (Coquerel's sifaka)
KEGG pathway pcoq05215
Organism: Propithecus coquereli (Coquerel's sifaka) (Eukaryotes > Animals > Mammals > Primates)
Genes are placed on KEGG's reference pathway by orthology. The organism may not use every step.
Class: Human Diseases > Cancer: specific types

Prostate cancer constitutes a major health problem in Western countries. It is the most frequently diagnosed cancer among men and the second leading cause of male cancer deaths. The identification of key molecular alterations in prostate-cancer cells implicates carcinogen defenses (GSTP1), growth-factor-signaling pathways (NKX3.1, PTEN, and p27), and androgens (AR) as critical determinants of the phenotype of prostate-cancer cells. Glutathione S-transferases (GSTP1) are detoxifying enzymes. Cells of prostatic intraepithelial neoplasia, devoid of GSTP1, undergo genomic damage mediated by carcinogens. NKX3.1, PTEN, and p27 regulate the growth and survival of prostate cells in the normal prostate. Inadequate levels of PTEN and NKX3.1 lead to a reduction in p27 levels and to increased proliferation and decreased apoptosis. Androgen receptor (AR) is a transcription factor that is normally activated by its androgen ligand. During androgen withdrawal therapy, the AR signal transduction pathway also could be activated by amplification of the AR gene, by AR gene mutations, or by altered activity of AR coactivators. Through these mechanisms, tumor cells lead to the emergence of androgen-independent prostate cancer.

[Interactions and regulation (reference wiring, genes placed by orthology)]
- 105826847 [GSTP]/105827398 [GSTP] has lost its interaction with 2-Amino-1-methyl-6-phenylimidazo[4,5-b]pyridine.
- CDKN1B has lost its interaction with the complex of CDK2 + CCNE2/CCNE1.
- The complex of CDK2 + CCNE2/CCNE1 phosphorylates RB1.
- PTEN has lost its interaction with Phosphatidylinositol-3,4,5-trisphosphate.
- NKX3-1 has lost its interaction with AKT3/AKT1/AKT2.
- AKT3/AKT1/AKT2 activates 105812777 [MDM2], CHUK/IKBKB/IKBKG and MTOR by phosphorylation.
- AKT3/AKT1/AKT2 inhibits CASP9, BAD, FOXO1, CDKN1A, CDKN1B and GSK3B by phosphorylation.
- CHUK/IKBKB/IKBKG phosphorylates NFKBIA.
- 105812777 [MDM2] inhibits TP53.
- GSK3B inhibits ATF4 group (ATF4, CREB1, CREB3L2, CREB3L1, CREB3L3, CREB3, CREB3L4, 105807372 [CREB5]) and CTNNB1 by phosphorylation.
- ATF4 group inhibits EP300/CREBBP.
- EP300/CREBBP has lost its interaction with TP53.
- CTNNB1 inhibits EP300/CREBBP.
- CTNNB1 activates TCF7 group (TCF7, TCF7L1, TCF7L2, LEF1).
- TCF7 group induces expression of CCND1.
- E2F1/E2F2/E2F3 dissociates from RB1.
- EGF group (EGF, PDGFA, PDGFB, INS, PDGFC, IGF1, TGFA, 105822163 [PDGFC_D], 105822164 [PDGFC_D]) activates EGFR group (EGFR, FGFR1, PDGFRA, ERBB2, INSRR, IGF1R, PDGFRB, FGFR2).
- EGFR group activates PIK3CA group (PIK3CA, PIK3CD, PIK3CB, PIK3R3, PIK3R2, PIK3R1) and GRB2.
- PIK3CA group activates PDPK1 and AKT3/AKT1/AKT2 via Phosphatidylinositol-3,4,5-trisphosphate.
- PDPK1 activates AKT3/AKT1/AKT2 by phosphorylation.
- GRB2 activates SOS1/SOS2.
- SOS1/SOS2 activates HRAS/KRAS/NRAS.
- HRAS/KRAS/NRAS activates BRAF/RAF1/ARAF.
- BRAF/RAF1/ARAF activates MAP2K1/MAP2K2 by phosphorylation.
- MAP2K1/MAP2K2 activates MAPK1/MAPK3 by phosphorylation.
- MAPK1/MAPK3 acts indirectly on AR.
- NFKB1/RELA dissociates from NFKBIA.
- NFKB1/RELA induces expression of BCL2.
- Dihydrotestosterone activates the complex of AR + HSP90AB1 group (HSP90AB1, HSP90AA1, HSP90B1, 105808869 [HSP90A]).
- The complex of AR + HSP90AB1 group activates AR.
- Testosterone activates the complex of AR + HSP90AB1 group.
- Progesterone/Flutamide/Estradiol-17beta activates the complex of AR + HSP90AB1 group.

[Genes]
- E2F1 (105804948): transcription factor E2F1 [K17454]
- PDGFB (105805188): platelet-derived growth factor subunit B [K17386]
- ATF4 (105805232): cyclic AMP-dependent transcription factor ATF-4 [K04374]
- EP300 (105805288): histone acetyltransferase p300 [K04498; EC 2.3.1.48]
- E2F3 (105805737): transcription factor E2F3 isoform X1 [K06620]
- PDGFA (105806045): platelet-derived growth factor subunit A isoform X1 [K04359]
- PIK3CA (105806240): LOW QUALITY PROTEIN: phosphatidylinositol 4,5-bisphosphate 3-kinase catalytic subunit alpha isoform [K00922; EC 2.7.1.153]
- GSK3B (105806400): glycogen synthase kinase-3 beta [K03083; EC 2.7.11.26]
- TMPRSS2 (105806852): transmembrane protease serine 2 [K09633; EC 3.4.21.122]
- ERG (105806898): transcriptional regulator ERG isoform X1 [K09435]
- MMP9 (105807166): matrix metalloproteinase-9 [K01403; EC 3.4.24.35]
- 105807372: cyclic AMP-responsive element-binding protein 5 isoform X1 [K09047]
- HSP90AB1 (105807468): heat shock protein HSP 90-beta isoform X1 [K04079]
- KRAS (105807545): GTPase KRas [K07827]
- PDGFRA (105807665): platelet-derived growth factor receptor alpha [K04363; EC 2.7.10.1]
- ETV5 (105808246): ETS translocation variant 5 [K15593]
- IL1R2 (105808352): interleukin-1 receptor type 2 [K04387]
- FGFR2 (105808669): fibroblast growth factor receptor 2 [K05093; EC 2.7.10.1]
- 105808869: heat shock protein HSP 90-beta-like [K04079]
- CREB3L2 (105809025): cyclic AMP-responsive element-binding protein 3-like protein 2 [K09048]
- CCNE2 (105809789): G1/S-specific cyclin-E2 [K06626]
- IGF1R (105809892): insulin-like growth factor 1 receptor [K05087; EC 2.7.10.1]
- FOXO1 (105809929): forkhead box protein O1 [K07201]
- AR (105809996): androgen receptor [K08557]
- MAPK1 (105810199): mitogen-activated protein kinase 1 [K04371; EC 2.7.11.24]
- TCF7L1 (105810284): transcription factor 7-like 1 [K04490]
- AKT3 (105810397): RAC-gamma serine/threonine-protein kinase isoform X1 [K04456; EC 2.7.11.1]
- NRAS (105810591): GTPase NRas [K07828]
- MAP2K1 (105810783): dual specificity mitogen-activated protein kinase kinase 1 [K04368; EC 2.7.12.2]
- CREB3L1 (105811104): cyclic AMP-responsive element-binding protein 3-like protein 1 [K09048]
- BCL2 (105811149): apoptosis regulator Bcl-2 [K02161]
- MAP2K2 (105811965): dual specificity mitogen-activated protein kinase kinase 2 [K04369; EC 2.7.12.2]
- CREB3L3 (105811984): cyclic AMP-responsive element-binding protein 3-like protein 3 [K09048]
- TGFA (105812073): protransforming growth factor alpha [K08774]
- CDKN1A (105812249): cyclin-dependent kinase inhibitor 1 [K06625]
- CCNE1 (105812544): G1/S-specific cyclin-E1 [K06626]
- HSP90AA1 (105812585): heat shock protein HSP 90-alpha [K04079]
- AKT1 (105812606): RAC-alpha serine/threonine-protein kinase [K04456; EC 2.7.11.1]
- 105812777: E3 ubiquitin-protein ligase Mdm2 [K06643; EC 2.3.2.27]
- CREBBP (105813122): CREB-binding protein isoform X1 [K04498; EC 2.3.1.48]
- PDPK1 (105813132): 3-phosphoinositide-dependent protein kinase 1 [K06276; EC 2.7.11.1]
- RB1 (105813707): retinoblastoma-associated protein [K06618]
- EGFR (105813943): epidermal growth factor receptor isoform X1 [K04361; EC 2.7.10.1]
- PIK3R3 (105814042): phosphatidylinositol 3-kinase regulatory subunit gamma [K02649]
- SPINT1 (105814517): kunitz-type protease inhibitor 1 isoform X1 [K15619]
- BRAF (105814677): serine/threonine-protein kinase B-raf [K04365; EC 2.7.11.1]
- IGF1 (105815122): insulin-like growth factor I [K05459]
- HSP90B1 (105815124): endoplasmin [K09487]
- E2F2 (105815699): transcription factor E2F2 [K09389]
- FGFR1 (105815854): fibroblast growth factor receptor 1 isoform X1 [K04362; EC 2.7.10.1]
- TCF7 (105816027): transcription factor 7 isoform X1 [K02620]
- INS (105816531): insulin [K04526]
- HRAS (105816561): GTPase HRas isoform X1 [K02833]
- ARAF (105816815): serine/threonine-protein kinase A-Raf [K08845; EC 2.7.11.1]
- SRD5A2 (105816878): 3-oxo-5-alpha-steroid 4-dehydrogenase 2 [K12344; EC 1.3.1.22]
- CDK2 (105817322): cyclin-dependent kinase 2 isoform X1 [K02206; EC 2.7.11.22]
- PDGFC (105817331): platelet-derived growth factor C isoform X1 [K05450]
- SOS1 (105818006): son of sevenless homolog 1 [K03099]
- PIK3R2 (105818191): phosphatidylinositol 3-kinase regulatory subunit beta [K02649]
- ZEB1 (105818800): zinc finger E-box-binding homeobox 1 [K09299]
- EGF (105818935): pro-epidermal growth factor [K04357]
- LEF1 (105818969): lymphoid enhancer-binding factor 1 isoform X1 [K04492]
- RAF1 (105819002): RAF proto-oncogene serine/threonine-protein kinase isoform X1 [K04366; EC 2.7.11.1]
- NFKB1 (105819191): nuclear factor NF-kappa-B p105 subunit isoform X1 [K02580]
- TP53 (105819395): cellular tumor antigen p53 [K04451]
- CDKN1B (105819524): cyclin-dependent kinase inhibitor 1B [K06624]
- IKBKB (105819687): inhibitor of nuclear factor kappa-B kinase subunit beta isoform X1 [K07209; EC 2.7.11.10]
- PLAT (105819695): tissue-type plasminogen activator [K01343; EC 3.4.21.68]
- CREB3 (105820021): cyclic AMP-responsive element-binding protein 3 [K09048]
- AKT2 (105820591): RAC-beta serine/threonine-protein kinase [K04456; EC 2.7.11.1]
- NFKBIA (105821530): NF-kappa-B inhibitor alpha [K04734]
- PDGFRB (105821582): platelet-derived growth factor receptor beta [K05089; EC 2.7.10.1]
- INSRR (105821880): insulin receptor-related protein [K05086; EC 2.7.10.1]
- CREB3L4 (105821904): cyclic AMP-responsive element-binding protein 3-like protein 4 [K09048]
- 105822157: stromelysin-2-like [K01394; EC 3.4.24.17]
- 105822163: platelet derived growth factor C/D [K05450]
- 105822164: platelet derived growth factor C/D [K05450]
- 105822245: stromelysin-1-like [K01394; EC 3.4.24.17]
- PTEN (105822702): phosphatidylinositol 3,4,5-trisphosphate 3-phosphatase and dual-specificity protein phosphatase PTEN [K01110; EC 3.1.3.16, 3.1.3.48, 3.1.3.67]
- MAPK3 (105823104): mitogen-activated protein kinase 3 [K04371; EC 2.7.11.24]
- CREB1 (105823945): cyclic AMP-responsive element-binding protein 1 [K05870]
- CHUK (105824261): inhibitor of nuclear factor kappa-B kinase subunit alpha [K04467; EC 2.7.11.10]
- ERBB2 (105824348): receptor tyrosine-protein kinase erbB-2 [K05083; EC 2.7.10.1]
- IKBKG (105824538): NF-kappa-B essential modulator isoform X1 [K07210]
- GRB2 (105824793): growth factor receptor-bound protein 2 [K04364]
- MTOR (105824883): serine/threonine-protein kinase mTOR [K07203; EC 2.7.11.1]
- PIK3CD (105824997): phosphatidylinositol 4,5-bisphosphate 3-kinase catalytic subunit delta isoform [K00922; EC 2.7.1.153]
- CASP9 (105825008): caspase-9 [K04399; EC 3.4.22.62]
- NKX3-1 (105825248): homeobox protein Nkx-3.1 isoform X1 [K09348]
- CTNNB1 (105825335): catenin beta-1 [K02105]
- PLAU (105825510): urokinase-type plasminogen activator [K01348; EC 3.4.21.73]
- SOS2 (105825853): son of sevenless homolog 2 [K03099]
- TCF7L2 (105826013): transcription factor 7-like 2 isoform X1 [K04491]
- PIK3CB (105826540): phosphatidylinositol 4,5-bisphosphate 3-kinase catalytic subunit beta isoform [K00922; EC 2.7.1.153]
- PIK3R1 (105826612): phosphatidylinositol 3-kinase regulatory subunit alpha isoform X1 [K02649]
- 105826847: glutathione S-transferase P-like [K23790; EC 2.5.1.18]
- BAD (105827296): bcl2-associated agonist of cell death [K02158]
- RELA (105827383): transcription factor p65 isoform X1 [K04735]
- 105827398: glutathione S-transferase P [K23790; EC 2.5.1.18]
- CCND1 (105827423): G1/S-specific cyclin-D1 isoform X1 [K04503]

[Compounds on the reference map, across all species]
Androstenedione; Progesterone; Testosterone; Cortisol; Cortisone; Estradiol-17beta; Dehydroepiandrosterone; Dihydrotestosterone; Phosphatidylinositol-3,4,5-trisphosphate; Flutamide; 2-Amino-1-methyl-6-phenylimidazo[4,5-b]pyridine

[Diseases]
- Prostate cancer (H00024)

[Related pathways]
- Steroid hormone biosynthesis; MAPK signaling pathway; Cytokine-cytokine receptor interaction; Cell cycle; p53 signaling pathway; PI3K-Akt signaling pathway; Apoptosis; Transcriptional misregulation in cancer
